One subsystem of Path2Models BMID000000140997, a genome-scale metabolic model of Accumulibacter phosphatis (strain UW-1): 1 reaction and 1 gene.
The model assigns no subsystems; reactions are grouped by the KEGG pathway of their KEGG reaction, so a group may be only a fragment of its pathway. Arrows are two-way because the pipeline did not curate directions.

reaction | equation | compartment | EC | gene rule | PMID
R05506 | CoA + 3-oxo-3-phenylpropionyl-CoA <=> acetyl-CoA(4-) + benzoyl-CoA | intracellular | 2.3.1.-, 2.3.1.16 | CAP2UW1_3458 | -

Subsystem: Ethylbenzene degradation